# beta-Alanine metabolism - Stutzerimonas stutzeri CCUG 29243
KEGG pathway psc00410
Organism: Stutzerimonas stutzeri CCUG 29243 (Prokaryotes > Bacteria > other Gammaproteobacteria > Stutzerimonas)
Genes are placed on KEGG's reference pathway by orthology. The organism may not use every step.
Class: Metabolism > Metabolism of other amino acids

Reactions:
- Propanoyl-CoA <=> Propenoyl-CoA. Electron-transferring flavoprotein + Propanoyl-CoA <=> Reduced electron-transferring flavoprotein + Propenoyl-CoA (R04432, EC 1.3.8.1). Catalysed by butyryl-CoA dehydrogenase: A458_11245.
- Propenoyl-CoA <=> 3-Hydroxypropionyl-CoA. 3-Hydroxypropionyl-CoA <=> Propenoyl-CoA + H2O (R03045, EC 4.2.1.17). Catalysed by enoyl-CoA hydratase: A458_11210; 3-hydroxyacyl-CoA dehydrogenase / enoyl-CoA hydratase / 3-hydroxybutyryl-CoA epimerase / enoyl-CoA isomerase: fadB (A458_12155).
- 3-Oxopropanoate => Acetyl-CoA. 3-Oxopropanoate + CoA + NAD+ <=> Acetyl-CoA + CO2 + NADH + H+ (R00705, EC 1.2.1.18, 1.2.1.27). Catalysed by malonate-semialdehyde dehydrogenase (acetylating) / methylmalonate-semialdehyde dehydrogenase: A458_11205, A458_18920.
- 3-Oxopropanoate => Acetyl-CoA. 3-Oxopropanoate + CoA + NADP+ <=> Acetyl-CoA + CO2 + NADPH + H+ (R00706, EC 1.2.1.18). Catalysed by malonate-semialdehyde dehydrogenase (acetylating) / methylmalonate-semialdehyde dehydrogenase: A458_11205, A458_18920.
- 3-Oxopropanoate <=> beta-Alanine. L-Alanine + 3-Oxopropanoate <=> Pyruvate + beta-Alanine (R00907, EC 2.6.1.18). Catalysed by beta-alanine--pyruvate transaminase: A458_21215.
- beta-Alanine => Pantothenate. ATP + (R)-Pantoate + beta-Alanine <=> AMP + Diphosphate + Pantothenate (R02473, EC 6.3.2.1). Catalysed by pantoate--beta-alanine ligase: panC (A458_04200).
- L-Aspartate => beta-Alanine. L-Aspartate <=> beta-Alanine + CO2 (R00489, EC 4.1.1.11). Catalysed by aspartate 1-decarboxylase: A458_04195.
